MapMan bin: Protein modification > phosphorylation > TKL protein kinase superfamily > LRR-VIII protein kinase families
Species: Lotus japonicus
Database: MapMan bin assignment (MapMan store resource 543)
Identifier: 18.4.1.8
Parent bin: Protein modification > phosphorylation > TKL protein kinase superfamily
Child terms with annotated genes: Protein modification > phosphorylation > TKL protein kinase superfamily > LRR-VIII protein kinase families > protein kinase (LRR-VIII-1) (6); Protein modification > phosphorylation > TKL protein kinase superfamily > LRR-VIII protein kinase families > protein kinase (LRR-VIII-2) (9)

Protein modification > phosphorylation > TKL protein kinase superfamily > LRR-VIII protein kinase families > protein kinase (LRR-VIII-1) (6):
- lotjagi1g1v0459500
- lotjagi4g1v0147900
- lotjagi6g1v0045400
- lotjagi1g1v0104700
- lotjagi6g1v0326800
- lotjagi6g1v0277200

Protein modification > phosphorylation > TKL protein kinase superfamily > LRR-VIII protein kinase families > protein kinase (LRR-VIII-2) (9):
- lotjagi1g1v0038000
- lotjagi1g1v0713000
- lotjagi3g1v0036300
- lotjagi3g1v0036800
- lotjagi3g1v0040300
- lotjagi3g1v0040400
- lotjagi3g1v0040500
- lotjagi3g1v0263000
- lotjagi4g1v0381400
